Cyanoamino acid metabolism - Aquihabitans sp. G128
KEGG pathway aqz00460
Organism: Aquihabitans sp. G128 (Prokaryotes > Bacteria > Actinomycetota > Aquihabitans)
Genes are placed on KEGG's reference pathway by orthology. The organism may not use every step.
Class: Metabolism > Metabolism of other amino acids

## Reactions
3-Cyano-L-alanine => gamma-Glutamyl-beta-cyanoalanine. 3-Cyano-L-alanine + L-Glutamate <=> gamma-Glutamyl-beta-cyanoalanine + H2O (R03970, EC 2.3.2.2). Catalysed by gamma-glutamyltranspeptidase / glutathione hydrolase: KSP35_01155, KSP35_14075.
3-Aminopropiononitrile => gamma-Glutamyl-beta-aminopropiononitrile. 3-Aminopropiononitrile + L-Glutamate <=> gamma-Glutamyl-beta-aminopropiononitrile + H2O (R03971, EC 2.3.2.2). Catalysed by gamma-glutamyltranspeptidase / glutathione hydrolase: KSP35_01155, KSP35_14075.
Dhurrin => (S)-4-Hydroxymandelonitrile. Dhurrin + H2O <=> (S)-4-Hydroxymandelonitrile + beta-D-Glucose (R10035, EC 3.2.1.21). Catalysed by beta-glucosidase: KSP35_02005, KSP35_16640, KSP35_16905, KSP35_21430; beta-glucosidase: KSP35_11495, KSP35_15435.
Glycine <=> L-Serine. 5,10-Methylenetetrahydrofolate + Glycine + H2O <=> Tetrahydrofolate + L-Serine (R00945, EC 2.1.2.1). Catalysed by glycine hydroxymethyltransferase: KSP35_10505.
Prunasin => Mandelonitrile. Prunasin + H2O <=> Mandelonitrile + D-Glucose (R02558, EC 3.2.1.21). Catalysed by beta-glucosidase: KSP35_02005, KSP35_16640, KSP35_16905, KSP35_21430; beta-glucosidase: KSP35_11495, KSP35_15435.
Amygdalin => Prunasin. Prunasin + D-Glucose <=> Amygdalin + H2O (R02985, EC 3.2.1.21). Catalysed by beta-glucosidase: KSP35_02005, KSP35_16640, KSP35_16905, KSP35_21430; beta-glucosidase: KSP35_11495, KSP35_15435.
Lotaustralin => (2R)-2-Hydroxy-2-methylbutanenitrile. Lotaustralin + H2O <=> (2R)-2-Hydroxy-2-methylbutanenitrile + beta-D-Glucose (R10039, EC 3.2.1.21). Catalysed by beta-glucosidase: KSP35_02005, KSP35_16640, KSP35_16905, KSP35_21430; beta-glucosidase: KSP35_11495, KSP35_15435.
Linamarin => Acetone cyanohydrin. Linamarin + H2O <=> Acetone cyanohydrin + beta-D-Glucose (R10040, EC 3.2.1.21). Catalysed by beta-glucosidase: KSP35_02005, KSP35_16640, KSP35_16905, KSP35_21430; beta-glucosidase: KSP35_11495, KSP35_15435.
